Organism: Medicago truncatula
Source: MapMan bin assignment (PLAZA 5.0)

Acyl carrier protein (4):
Medtr1g081920, Medtr2g020360, Medtr4g118750, Medtr8g099920

Ketoacyl-ACP (ptKAS) activities (8):
Medtr4g096690, Medtr4g007180, Medtr2g105100, Medtr1g103020, Medtr4g124880, Medtr8g099695, Medtr2g043530, Medtr5g009640

Hydroxyacyl-ACP dehydratase (2):
Medtr4g094265, Medtr2g008620

Ketoacyl-ACP reductase (1):
Medtr3g085740

Enoyl-ACP reductase (3):
Medtr4g074950, Medtr7g053290, Medtr2g066850

Elongation of exogenous chains (3):
Medtr3g084470, Medtr3g084450, Medtr8g083170

Termination of chains (3):
Medtr3g099020, Medtr4g112970, Medtr7g056233

MapMan bin: Lipid metabolism > fatty acid biosynthesis > plastidial fatty acid synthase (ptFAS) system
Identifier: 5.1.4
Parent bin: Lipid metabolism > fatty acid biosynthesis
Child terms with annotated genes: Lipid metabolism > fatty acid biosynthesis > plastidial fatty acid synthase (ptFAS) system > acyl carrier protein (ptACP) (4); Lipid metabolism > fatty acid biosynthesis > plastidial fatty acid synthase (ptFAS) system > ketoacyl-ACP synthase (ptKAS) activities (8); Lipid metabolism > fatty acid biosynthesis > plastidial fatty acid synthase (ptFAS) system > hydroxyacyl-ACP dehydratase (ptHD) (2); Lipid metabolism > fatty acid biosynthesis > plastidial fatty acid synthase (ptFAS) system > ketoacyl-ACP reductase (KAR) (1); Lipid metabolism > fatty acid biosynthesis > plastidial fatty acid synthase (ptFAS) system > enoyl-ACP reductase (ER) (3); Lipid metabolism > fatty acid biosynthesis > plastidial fatty acid synthase (ptFAS) system > elongation of exogenous fatty acid chains (3); Lipid metabolism > fatty acid biosynthesis > plastidial fatty acid synthase (ptFAS) system > termination of fatty acid chains (3)
